N(7)-methylguanine-tRNA biosynthesis in Allomesorhizobium camelthorni

Class: tRNA modification. Proteins placed by automatic annotation (unreviewed entries).

Member: tRNA (guanine(46)-N(7))-methyltransferase (EC 2.1.1.33). Genes: trmB (G6N73_12475, A0A6G4WCZ1)
  guanosine(46) in tRNA + S-adenosyl-L-methionine = N(7)-methylguanosine(46) in tRNA + S-adenosyl-L-homocysteine [RHEA:42708]
